# Thiamine metabolism - Odocoileus virginianus (white-tailed deer)
KEGG pathway ovr00730
Organism: Odocoileus virginianus (white-tailed deer) (Eukaryotes > Animals > Mammals > Artiodactyla)
Projected from a reference pathway through KEGG orthologs, so not all of it need apply to this organism.
Class: Metabolism > Metabolism of cofactors and vitamins

[Reactions]
* Thiamin monophosphate => Thiamine. Thiamin monophosphate + H2O <=> Thiamine + Orthophosphate (R02135, EC 3.1.3.1). Catalysed by alkaline phosphatase: ALPL (110125482), ALPI (110138694).
* Thiamine => Thiamin diphosphate. ATP + Thiamine <=> AMP + Thiamin diphosphate (R00619, EC 2.7.6.2). Catalysed by thiamine pyrophosphokinase: TPK1 (110129962).
* Thiamin diphosphate => Thiamin monophosphate. Thiamin diphosphate + H2O <=> Thiamin monophosphate + Orthophosphate (R00615, EC 3.6.1.15). Catalysed by nucleoside-triphosphatase: NTPCR (110132245).
* Thiamin triphosphate => Thiamin diphosphate. Thiamin triphosphate + H2O <=> Thiamin diphosphate + Orthophosphate (R00618, EC 3.6.1.28). Catalysed by thiamine-triphosphatase: THTPA (110139475).
* Thiamin diphosphate => Thiamin triphosphate. Thiamin diphosphate + ADP <=> Thiamin triphosphate + AMP (R11319, EC 2.7.4.3). Catalysed by adenylate kinase: AK1 (110125723), AK4 (110127511), AK5 (110136793), AK2 (110138760), AK7 (110140605), AK8 (110148790).
* [Enzyme]-cysteine + L-Cysteine => [Enzyme]-S-sulfanylcysteine. [Enzyme]-cysteine + L-Cysteine <=> [Enzyme]-S-sulfanylcysteine + L-Alanine (R07460, EC 2.8.1.7). Catalysed by cysteine desulfurase: NFS1 (110137583).
